Pathway: Arachidonic acid metabolism - Streptomyces nigrescens
KEGG pathway snig00590
Organism: Streptomyces nigrescens (Prokaryotes > Bacteria > Actinomycetota > Streptomyces)
Genes are placed on KEGG's reference pathway by orthology. The organism may not use every step.
Class: Metabolism > Lipid metabolism

[Reactions]
- Prostaglandin E2 => Prostaglandin F2alpha. Prostaglandin F2alpha + NADP+ <=> Prostaglandin E2 + NADPH + H+ (R02581, EC 1.1.1.184, 1.1.1.189). Catalysed by carbonyl reductase 1: HEK616_76420.
